TRNA-queuosine biosynthesis in Zoogloea oleivorans

Class: tRNA modification. Proteins placed by automatic annotation (unreviewed entries).

Member: preQ1 synthase (EC 1.7.1.13). Genes: queF (ETQ85_14685, A0A6C2CNW4)
  7-aminomethyl-7-carbaguanine + 2 NADP(+) = 7-cyano-7-carbaguanine + 2 NADPH + 3 H(+) [RHEA:13409]
Member: tRNA-guanosine(34) preQ1 transglycosylase (EC 2.4.2.29). Genes: tgt (ETQ85_24160, A0A6C2CBY4)
  7-aminomethyl-7-carbaguanine + guanosine(34) in tRNA = 7-aminomethyl-7-carbaguanosine(34) in tRNA + guanine [RHEA:24104]
Member: S-adenosylmethionine:tRNA ribosyltransferase-isomerase (EC 2.4.99.17). Genes: queA (ETQ85_24155, A0A6C2CDH4)
  7-aminomethyl-7-carbaguanosine(34) in tRNA + S-adenosyl-L-methionine = epoxyqueuosine(34) in tRNA + adenine + L-methionine + 2 H(+) [RHEA:32155]
Member: epoxyqueuosine reductase (EC 1.17.99.6). Genes: queG (ETQ85_04650, A0A6C2D6V7)
  epoxyqueuosine(34) in tRNA + AH2 = queuosine(34) in tRNA + A + H2O [RHEA:32159]
